Glycogen metabolism in Columba livia

Class: Glycan biosynthesis. Proteins placed by automatic annotation (unreviewed entries).

Other members. Genes: PHKA1 (A306_00013746, A0A2I0LM70), PHKB (A306_00010110, A0A2I0M2J5), PHKA2 (A306_00003854, A0A2I0MLB6)
